EMBL GEMs Gordonia shandongensis DSM 45094, a genome-scale metabolic model of Gordonia shandongensis DSM 45094: subsystems with one or two reactions
The model file names no subsystems; reactions are grouped by the subsystem or pathway that their identifiers have in BiGG, VMH, KEGG or MetaCyc, so a group may be only a fragment of its pathway.

PHAs Metabolism
- (R)-3-Hydroxytetradecanoyl-[acyl-carrier protein] + CoA ⇌ Acyl carrier protein + (R)-3-hydroxytetradecanoyl-coa in the cytosol. 3 Hydroxyacyl ACPCoA Transacylase, no gene assigned.
- 3-Oxotetradecanoyl-CoA + H+ + NADPH ⇌ NADP+ + (R)-3-hydroxytetradecanoyl-coa in the cytosol. 3R  3 Hydroxyacyl CoANADP oxidoreductase (EC 1.1.1.36), encoded by WP_026917765.1.

Benzoate degradation
- CoA + 3-Oxoadipyl-CoA → Acetyl-CoA + Succinyl-CoA in the cytosol. 3-oxoadipyl-CoA thiolase (EC 2.3.1.174), encoded by WP_026917470.1 or WP_026917495.1 or WP_026918143.1 or WP_026919389.1.

Urea cycle and metabolism of amino groups
- 4-Aminobutanal + H2O + NADP+ → 4-Aminobutanoate + 2 H+ + NADPH in the cytosol. 4-Aminobutyraldehyde:NAD+ oxidoreductase (EC 1.2.1.3), encoded by WP_026919515.1.

Aminosugars metabolism
- N-Acetyl-D-glucosamine 6-phosphate ⇌ N-Acetyl-D-glucosamine 1-phosphate in the cytosol. Phosphoacetylglucosamine mutase (EC 5.4.2.3), encoded by WP_026919402.1.

Vitamins & Cofactor Biosynthesis
- Acyl carrier protein + H2O → Apoprotein + H+ + Pantetheine 4'-phosphate in the cytosol. [acyl-carrier-protein] phosphodiesterase (EC 3.1.4.14), encoded by WP_026919308.1.

Propanoate metabolism
- ATP + CoA + Propionate (n-C3:0) → AMP + Propanoyl-CoA + Diphosphate in the cytosol. Acetyl-CoA synthase (propionate) (EC 6.2.1.17), encoded by WP_026917608.1 or WP_026918442.1 or WP_026918763.1 or WP_026919777.1.
- ATP + Bicarbonate + Propanoyl-CoA → ADP + H+ + (S)-Methylmalonyl-CoA + Phosphate in the cytosol. Propionyl-CoA carboxylase (EC 6.4.1.3), encoded by (WP_026917187.1 and WP_026918492.1) or (WP_026917305.1 and WP_026917306.1) or (WP_026917305.1 and WP_026918769.1) or (WP_026917306.1 and WP_026919210.1) or (WP_026918629.1 and WP_035719586.1).

Nucleotides
- DAMP + DATP ⇌ 2 DADP in the cytosol. Adenylate kinase (d form), no gene assigned.
- ATP + H+ + Sulfate → Adenosine 5'-phosphosulfate + Diphosphate in the cytosol. Sulfate adenylyltransferase (EC 2.7.7.4), encoded by WP_026919664.1 and WP_026919665.1.

Purine synthesis
- Adenosine + GTP → AMP + GDP + H+ in the cytosol. Adenosine kinase, encoded by WP_035719493.1.
- Adenosine + DGTP → AMP + DGDP + H+ in the cytosol. Adenosine kinase, encoded by WP_035719493.1.

Transport of unknown mechanism
- Acetamide [extracellular space] ⇌ Acetamide [cytosol]. Acetamide transport, extracellular, no gene assigned.

Thiamine metabolism
- 5-amino-1-(5-phospho-D-ribosyl)imidazole + 2 H+ → 4-Amino-5-hydroxymethyl-2-methylpyrimidine + Glycolaldehyde + Phosphate in the cytosol. 4 amino 5 hydroxymethyl 2 methylpyrimidine synthetase, encoded by WP_051198733.1.

IMP Biosynthesis
- 5-amino-1-(5-phospho-D-ribosyl)imidazole + CO2 ⇌ 5-amino-1-(5-phospho-D-ribosyl)imidazole-4-carboxylate + H+ in the cytosol. Phosphoribosylaminoimidazole carboxylase (EC 4.1.1.21), encoded by WP_026919194.1 and WP_026919195.1.

Murein Recycling
- D-Alanyl-D-alanine + H2O → 2 D-Alanine in the cytosol. D-alanine-D-alanine dipeptidase (EC 3.4.13.22), encoded by WP_051198846.1.

Other Amino Acid Metabolism
- H2O + Acetamide → Acetate + Ammonium in the cytosol. Amidase (EC 3.5.1.4), encoded by WP_026919264.1.
- Choline + NAD+ → Betaine aldehyde + H+ + NADH in the cytosol. Choline dehydrogenase (EC 1.1.1.1), encoded by WP_026918746.1.

Ubiquinone Biosynthesis
- 2-Demethylmenaquinone 8 + S-Adenosyl-L-methionine + H+ → S-Adenosyl-L-homocysteine + Menaquinol 8 in the cytosol. S-adenosylmethione:2-demthylmenaquinone methyltransferase (menaquinone 8), encoded by WP_026917370.1.

beta-Alanine metabolism
- Beta-Alanine + Pyruvate ⇌ L-Alanine + Malonate semialdehyde in the cytosol. B alanine pyruvate aminotransferase (EC 2.6.1.18), no gene assigned.

Glycine, serine and threonine metabolism
- Betaine aldehyde + H2O + NAD+ → Glycine betaine + 2 H+ + NADH in the cytosol. Betaine-aldehyde dehydrogenase (EC 1.2.1.8), encoded by WP_026918747.1.
- Glycine + H+ + Lipoylprotein → CO2 + S Aminomethyldihydrolipoylprotein in the cytosol. Glycine-cleavage complex (EC 1.4.4.2), encoded by WP_026918012.1.

Alternate Carbon and Nitrogen source, Amines and Polyamines Metabolism
- Betaine aldehyde + H2O + NADP+ → Glycine betaine + 2 H+ + NADPH in the cytosol. Betaine-aldehyde dehydrogenase (EC 1.2.1.8), encoded by WP_026918747.1.

Aromatic Compound degradation
- NAD+ + Benzyl alcohol ⇌ H+ + NADH + Benzaldehyde in the cytosol. Benzyl alcohol dehydrogenase (EC 1.1.1.90), encoded by WP_026918448.1.
- H2O + NAD+ + Benzaldehyde → 2 H+ + NADH + Benzoate in the cytosol. Benzaldehyde dehydrogenase (EC 1.2.1.29), no gene assigned.

Folate biosynthesis
- Dihydroneopterin → Glycolaldehyde + 2 Amino 4 hydroxy 6 hydroxymethyl 7 8 dihydropteridine in the cytosol. Dihydroneopterin aldolase, no gene assigned.

UTP/CTP de novo Synthesis
- (S)-Dihydroorotate + Menaquinone 6 ⇌ Orotate + Menaquinol 6 in the cytosol. DHORD3 (EC 1.3.3.1), encoded by WP_026917915.1.

Riboflavin metabolism
- GTP + 3 H2O → Formate + 2 H+ + Diphosphate + 2 5 Diamino 6 hydroxy 4 5 phosphoribosylamino pyrimidine in the cytosol. GTP cyclohydrolase II, encoded by WP_026917856.1.
- H+ + H2O + 2 5 Diamino 6 hydroxy 4 5 phosphoribosylamino pyrimidine → 5-Amino-6-(5'-phosphoribosylamino)uracil + Ammonium in the cytosol. Diaminohydroxyphosphoribosylaminopyrimidine deaminase, encoded by WP_084638037.1.

Fatty acid synthesis
- 2 H+ + Malonyl-[acyl-carrier protein] + Myristoyl-ACP (n-C14:0ACP) + NADPH → Acyl carrier protein + CO2 + H2O + Cis-hexadec-9-enoyl-[acyl-carrier protein] (n-C16:1) + NADP+ in the cytosol. Fatty acid biosynthesis (n-C16:1), no gene assigned.

Methane metabolism
- Formate + NAD+ → CO2 + NADH in the cytosol. Formate dehydrogenase (EC 1.2.1.2), no gene assigned.

Galactose metabolism
- Alpha-D-Galactose 1-phosphate + H+ + UTP ⇌ Diphosphate + UDPgalactose in the cytosol. Galactose 1 phosphate uridylyltransferase (EC 2.7.7.64), encoded by WP_026919379.1.

One carbon pool by folate
- 5,6,7,8-Tetrahydrofolate + S Aminomethyldihydrolipoylprotein → 5,10-Methylenetetrahydrofolate + Ammonium + Dihydrolipolprotein in the cytosol. Glycine cleavage complex (EC 2.1.2.10), encoded by WP_026918675.1.

Glycerolipid metabolism
- D-Glyceraldehyde + H2O + NAD+ → (R)-Glycerate + 2 H+ + NADH in the cytosol. D-Glyceraldehyde dehydrogenase (EC 1.2.1.3), encoded by WP_026917300.1 or WP_026919515.1.

Calvin cycle/Pentose phosphate pathway
- (R)-S-Lactoylglutathione ⇌ Reduced glutathione + Methylglyoxal in the cytosol. Glyoxalase I; Ni-dependent (EC 4.4.1.5), no gene assigned.

Glutathione metabolism
- 2 Reduced glutathione + Hydrogen peroxide → Oxidized glutathione + 2 H2O in the cytosol. Glutathione peridoxase (EC 1.11.1.9), encoded by WP_026919046.1 or WP_084637967.1.

Putative Transporters
- 3-hydroxycinnamic acid [extracellular space] + H+ [extracellular space] ⇌ 3-hydroxycinnamic acid [cytosol] + H+ [cytosol]. 3-hydroxycinnamic acid transport via proton symport, reversible, no gene assigned.

Butanoate metabolism
- CO2 + H2O ⇌ H+ + Bicarbonate in the cytosol. HCO3 equilibration reaction (EC 4.2.1.1), encoded by WP_026917441.1 (can also be spontaneous).

Channel-type facilitator
- Potassium [cytosol] + H+ [extracellular space] → H+ [cytosol] + Potassium [extracellular space]. Potassium transport out via proton antiport, encoded by WP_026919122.1 or WP_051198729.1.

Starch and sucrose metabolism
- H2O + Maltose → 2 D-Glucose in the cytosol. Alpha glucosidase (EC 3.2.1.20), encoded by WP_084638146.1.
- Maltose + Phosphate → D-Glucose + Beta D Glucose 1 phosphate in the cytosol. Maltose phosphorylase (EC 2.4.1.8), encoded by WP_084638130.1.

Fructose and mannose metabolism
- GTP + H+ + D-Mannose 1-phosphate → GDP-D-mannose + Diphosphate in the cytosol. Mannose 1 phosphate guanylyltransferase (EC 2.7.7.13), encoded by WP_035719906.1.

Inositol phosphate metabolism
- D-Glucose 6-phosphate → 1D-myo-Inositol 1-phosphate in the cytosol. Myo Inositol 1 phosphate synthase (EC 5.5.1.4), encoded by WP_026918132.1.

1 2 Propanediol Catabolism
- CoA + NAD+ + Propanal ⇌ H+ + NADH + Propanoyl-CoA in the cytosol. Methylmalonate-semialdehyde dehydrogenase (propanol) (EC 1.2.1.87), encoded by WP_026918354.1.

Inositol Metabolism
- CoA + Malonate semialdehyde + NAD+ → Acetyl-CoA + CO2 + NADH in the cytosol. Methylmalonate-semialdehyde dehydrogenase (malonic semialdehyde) (EC 1.2.1.27), encoded by WP_026918354.1.

Sugar Metabolism
- Maltoheptaose → Maltooligosyltrehalose in the cytosol. MOTS, encoded by WP_026918953.1.
- H2O + Maltooligosyltrehalose → Maltopentaose + Trehalose in the cytosol. MOTH, no gene assigned.

NAD Metabolism
- ATP + Deamino-NAD+ + L-Glutamine + H2O → AMP + L-Glutamate + H+ + NAD+ + Diphosphate in the cytosol. Nicotinate-mononucleotide adenylyltransferase (EC 6.3.5.1), encoded by WP_026919607.1.
- Phosphate + N Ribosylnicotinamide C11H15N2O5 ⇌ H+ + Nicotinamide + Alpha-D-Ribose 1-phosphate in the cytosol. Purine nucleoside phosphorylase (EC 2.4.2.1), no gene assigned.

Nicotinate and nicotinamide metabolism
- H+ + Nicotinate + 5-Phospho-alpha-D-ribose 1-diphosphate → Nicotinate D-ribonucleotide + Diphosphate in the cytosol. NAPRTase (EC 2.4.2.11), encoded by WP_026918812.1.

Purine metabolism
- ATP + IDP → ADP + ITP in the cytosol. Nucleoside diphosphate kinase  ATPIDP (EC 2.7.4.6), encoded by WP_026918906.1.

Other
- H+ + Ammonia ⇌ Ammonium in the cytosol. Ammomnium proton dissociation, spontaneous (no gene).

Biomass and maintenance functions
- ATP + H2O → ADP + H+ + Phosphate in the cytosol. Nucleoside-triphosphatase (ATP) (EC 3.6.4.9), encoded by WP_026917196.1 or WP_026917569.1 or WP_026917929.1.
- ATP + H2O → ADP + H+ + Phosphate in the cytosol. ATP maintenance requirement (EC 3.6.1.15, 3.6.1.3, 3.6.1.5), spontaneous (no gene).

Nitrite metabolism
- Nitrate + Reduced thioredoxin → H2O + Nitrite + Oxidized thioredoxin in the cytosol. NTRARz, encoded by WP_026917750.1.

Photorespiration/Glyoxylate Degredation
- H+ + Oxalate → CO2 + Formate in the cytosol. Oxalate decarboxylase (EC 4.1.1.2), no gene assigned.

Gluconeogenesis
- H+ + Pyruvate + Lipoamide → CO2 + S-Acetyldihydrolipoamide in the cytosol. Pyruvate dehydrogenase (lipoamide) (EC 1.2.4.1), encoded by WP_026919095.1 or (WP_026918533.1 and WP_051198543.1).
- CoA + S-Acetyldihydrolipoamide ⇌ Acetyl-CoA + Dihydrolipoamide in the cytosol. Pyruvate dehydrogenase (dihydrolipoamide) reversible (EC 2.3.1.12), no gene assigned.

Respiration
- ATP + Diphosphate → ADP + Inorganic triphosphate in the cytosol. Polyphosphate kinase, encoded by WP_026918235.1 or WP_026919083.1.
- ATP + Phosphate → ADP + Diphosphate in the cytosol. Polyphosphate kinase, encoded by WP_026919083.1.

CoA Biosynthesis
- D-4'-Phosphopantothenate + ATP + L-Cysteine → N-((R)-4-Phosphopantothenoyl)-L-cysteine + AMP + H+ + Diphosphate in the cytosol. 4'-Phosphopantothenate:L-cysteine ligase (EC 6.3.2.5), encoded by WP_026917848.1.

Vitamin B6 metabolism
- O2 + Pyridoxine → Hydrogen peroxide + Pyridoxal in the cytosol. Pyridoxine oxidase (EC 1.4.3.5), encoded by WP_035719596.1.

Amino acids and related molecules
- H2O + S-Ribosyl-L-homocysteine → L-Homocysteine + D-Ribose in the cytosol. 5 deoxyribos 5 ylhomocysteinase (EC 4.4.1.21), no gene assigned.
- L-Cysteine + H2O → H+ + Hydrogen sulfide + Ammonium + Pyruvate in the cytosol. Tryptophanase  L cysteine (EC 4.4.1.1, 4.4.1.28, 4.4.1.8), encoded by WP_035719671.1.

Cofactor Metabolism
- Isochorismate + Succinic semialdehyde → 2-Succinyl-6-hydroxy-2,4-cyclohexadiene-1-carboxylate + Pyruvate in the cytosol. SHCHCS, encoded by WP_026917372.1.
- Fe2+ + Sirohydrochlorin 2 → 2 H+ + Siroheme in the cytosol. SHCHF2, encoded by WP_026917687.1.

Alanine, aspartate and glutamate metabolism
- Pyruvate + L-Serine ⇌ L-Alanine + Hydroxypyruvate in the cytosol. Serine-pyruvate aminotransferase (EC 2.6.1.51), no gene assigned.

Oxidoreduction of electron transfer metabolites
- H+ + NADPH + Succinyl-CoA ⇌ CoA + NADP+ + Succinic semialdehyde in the cytosol. Succinyl-coA reductase (NADPH) (EC 1.2.1.76), encoded by WP_026919612.1.

Phosphate and sulfur
- 4 H+ + 3 NADPH + Sulfite → 3 H2O + Hydrogen sulfide + 3 NADP+ in the cytosol. Sulfite reductase  NADPH2 (EC 1.8.1.2), encoded by WP_026919154.1.

Cofactor and Prosthetic Group Metabolism
- Hydrogen peroxide + Reduced thioredoxin → 2 H2O + Oxidized thioredoxin in the cytosol. Hydrogen peroxide reductase (thioredoxin) (EC 1.11.1.16), encoded by (WP_026917884.1 and WP_026918838.1) or (WP_026918808.1 and WP_026918838.1).